A6ICX3
Organism: Rattus norvegicus (translated from human by orthology)
Evidence: text mining, prediction, high-throughput screens or automatic expansion of pathway diagrams; not curated as such by hand
Identifier: A6ICX3

Text-mined or predicted regulation:
- Transcription factors without a cited paper, each regulates transcription of A6ICX3: A0A8I5ZMQ8, A6IHU9, Egr1, Esr1, Fos, Foxa1, Gata3, Hnf4a, Mitf, Tfap2c, Zfp263 [PAZAR, DoRothEA confidence D]